Organism: Oleiagrimonas soli. Proteins placed by automatic annotation (unreviewed entries).

Sub-pathway: AMP from IMP
Step 1 of 2: adenylosuccinate synthase (EC 6.3.4.4). Genes: purA (LF63_0110750, A0A099CWD7)
  IMP + L-aspartate + GTP = N(6)-(1,2-dicarboxyethyl)-AMP + GDP + phosphate + 2 H(+) [RHEA:15753]
Step 2 of 2: adenylosuccinate lyase (EC 4.3.2.2). Genes: LF63_0107550 (A0A099CYT4)
  (2S)-2-[5-amino-1-(5-phospho-beta-D-ribosyl)imidazole-4-carboxamido]succinate = 5-amino-1-(5-phospho-beta-D-ribosyl)imidazole-4-carboxamide + fumarate [RHEA:23920]
  N(6)-(1,2-dicarboxyethyl)-AMP = fumarate + AMP [RHEA:16853]

Pathway: AMP biosynthesis via de novo pathway (purine metabolism) in Oleiagrimonas soli.
